Mugineic acid biosynthesis

Organism: Hordeum vulgare
Source: Plant Reactome R-HVU-9025754

Inferred computationally, by protein orthology, from the curated rice pathway; names of forms and residue numbers follow that pathway's proteins.

Parent pathway: Response to iron deficiency

Steps (the source gives no order; links and order are inferred where one step's product is used by another):

Step 1: Synthesis of SAM
L-Met + H2O + ATP -> PPi + AdoMet + Pi
Location: cytosol
Enzyme or catalyst: SAM Synthase, methionine adenosyltransferase activity (EC 2.5.1.6)
Where:
  L-Met = L-methionine zwitterion
  AdoMet = S-adenosyl-L-methionine zwitterion
  SAM Synthase = any of LOC123405986, Homologues of SAM Synthase
  Homologues of SAM Synthase = any of LOC123406276, LOC123405946, LOC123406099
Leads to: step 2

Step 2: Synthesis of nicotianamine
AdoMet -> 5'-methylthioadenosine + nicotianamine
Location: cytosol
Enzyme or catalyst: NAS, nicotianamine synthase activity (EC 2.5.1.43)
Where:
  5'-methylthioadenosine = 5'-S-methyl-5'-thioadenosine
  nicotianamine = (S,S,S)-nicotianamine
  NAS = any of LOC123429862, Homologues of NAS2, LOC123424646
  Homologues of NAS2 = any of HORVU.MOREX.r3.4HG0382400, LOC123405224, LOC123446560, LOC123450578, LOC123446559, LOC123402838, LOC123447493, HORVU.MOREX.r3.4HG0382300, LOC123447584, LOC123402596

Step 3: Synthesis of DMA
3''-deamino-3''-oxonicotianamine + NADPH -> 2'-deoxymugineic acid + NADP+
Location: cytosol
Enzyme or catalyst: LOC123449210, 3''-deamino-3''-oxonicotianamine reductase activity (EC 1.1.1.285)
Leads on, in another pathway, to: DMA efflux mediated by TOM2 (in Iron uptake and transport in root vascular system); DMA efflux mediated by TOM1 (in Iron uptake and transport in root vascular system)

Participating genes (17): HORVU.MOREX.r3.4HG0382300, HORVU.MOREX.r3.4HG0382400, LOC123402596, LOC123402838, LOC123405224, LOC123405946, LOC123405986, LOC123406099, LOC123406276, LOC123424646, LOC123429862, LOC123446559, LOC123446560, LOC123447493, LOC123447584, LOC123449210, LOC123450578